L-kynurenine degradation in Paecilomyces variotii

Class: Amino-acid degradation. Proteins placed by automatic annotation (unreviewed entries).

Sub-pathway: L-alanine and anthranilate from L-kynurenine
Step 1 of 1: kynureninase (EC 3.7.1.3). Genes: BNA5 (C8Q69DRAFT_62117, A0A443HMZ5)
  L-kynurenine + H2O = anthranilate + L-alanine + H(+) [RHEA:16813]
  3-hydroxy-L-kynurenine + H2O = 3-hydroxyanthranilate + L-alanine + H(+) [RHEA:25143]
Step 1 of 1: kynureninase (EC 3.7.1.3). Genes: BNA5 (C8Q69DRAFT_444405, A0A443HUK5)
  3-hydroxy-L-kynurenine + H2O = 3-hydroxyanthranilate + L-alanine + H(+) [RHEA:25143]
  L-kynurenine + H2O = anthranilate + L-alanine + H(+) [RHEA:16813]
